# Cell cycle > interphase > DNA replication > elongation > single-stranded-DNA binding RPA complex > RPA3 component

Organism: Arabidopsis thaliana
Source: MapMan bin assignment (Mercator4 X4, Ensembl Plants 39)

Genes assigned to this bin (2):
- AT3G52630 (Nucleic acid-binding, OB-fold-like protein)
- AT4G18590 (Nucleic acid-binding, OB-fold-like protein)

Identifier: 13.2.2.3.5.3
Parent bin: Cell cycle > interphase > DNA replication > elongation > single-stranded-DNA binding RPA complex
